MapMan bin: RNA biosynthesis > RNA polymerase II-dependent transcription > transcription elongation > PAF1C transcription initiation and elongation complex > component VIP5/RTF1
Species: Zea mays
Database: MapMan bin assignment (MapMan store resource 537)
Identifier: 15.3.5.1.3
Parent bin: RNA biosynthesis > RNA polymerase II-dependent transcription > transcription elongation > PAF1C transcription initiation and elongation complex

Genes assigned to this bin (3):
- LOC100279254 (Protein RTF1-like protein)
- LOC100382503 (uncharacterized LOC100382503)
- Zm00001d004291
